Organism: Paenibacillus prosopidis. Proteins placed by automatic annotation (unreviewed entries).

Sub-pathway: 7,8-diaminononanoate from 8-amino-7-oxononanoate (SAM route)
Step 1 of 1: adenosylmethionine--8-amino-7-oxononanoate transaminase (EC 2.6.1.62). Genes: bioA (DFP97_114158, A0A368VUF9)
  (8S)-8-amino-7-oxononanoate + S-adenosyl-L-methionine = S-adenosyl-4-methylsulfanyl-2-oxobutanoate + (7R,8S)-7,8-diammoniononanoate [RHEA:16861]

Sub-pathway: biotin from 7,8-diaminononanoate
Step 1 of 2: dethiobiotin synthase (EC 6.3.3.3). Genes: bioD (DFP97_114159, A0A368VNN1)
  (7R,8S)-7,8-diammoniononanoate + CO2 + ATP = (4R,5S)-dethiobiotin + ADP + phosphate + 3 H(+) [RHEA:15805]
  (7R,8S)-8-amino-7-(carboxyamino)nonanoate + ATP = (4R,5S)-dethiobiotin + ADP + phosphate + H(+) [RHEA:63684]
Step 2 of 2: biotin synthase (EC 2.8.1.6). Genes: bioB (DFP97_114160, A0A368VPZ7)
  (4R,5S)-dethiobiotin + (sulfur carrier)-SH + 2 reduced [2Fe-2S]-[ferredoxin] + 2 S-adenosyl-L-methionine = (sulfur carrier)-H + biotin + 2 5'-deoxyadenosine + 2 L-methionine + 2 oxidized [2Fe-2S]-[ferredoxin] [RHEA:22060]

Not placed at a step:
Member: malonyl-[acyl-carrier protein] O-methyltransferase (EC 2.1.1.197). Genes: bioC (DFP97_114163, A0A368VNJ5)
  malonyl-[ACP] + S-adenosyl-L-methionine = malonyl-[ACP] methyl ester + S-adenosyl-L-homocysteine [RHEA:17105]
Member: 8-amino-7-oxononanoate synthase (EC 2.3.1.47). Genes: DFP97_114161 (A0A368VSZ1)
  6-carboxyhexanoyl-[ACP] + L-alanine + H(+) = (8S)-8-amino-7-oxononanoate + holo-[ACP] + CO2 [RHEA:42288]

Pathway: biotin biosynthesis (cofactor biosynthesis) in Paenibacillus prosopidis.
